Organism: Geobacillus kaustophilus HTA426. Proteins placed by automatic annotation (unreviewed entries).

Sub-pathway: 2-oxobutanoate from L-threonine
Step 1 of 1: threonine ammonia-lyase (EC 4.3.1.19). Genes: ilvA (GK1773, Q5KZ28)
  L-threonine = 2-oxobutanoate + NH4(+) [RHEA:22108]

Sub-pathway: L-isoleucine from 2-oxobutanoate
Step 1 of 4: acetolactate synthase (EC 2.2.1.6). Genes: GK2661 (Q5KWJ0), GK2660 (Q5KWJ1)
  2 pyruvate + H(+) = (2S)-2-acetolactate + CO2 [RHEA:25249]
Step 4 of 4: branched-chain-amino-acid transaminase (EC 2.6.1.42). Genes: ilvE (GK2662, Q5KWI9)
  L-valine + 2-oxoglutarate = 3-methyl-2-oxobutanoate + L-glutamate [RHEA:24813]
  L-leucine + 2-oxoglutarate = 4-methyl-2-oxopentanoate + L-glutamate [RHEA:18321]
  L-isoleucine + 2-oxoglutarate = (S)-3-methyl-2-oxopentanoate + L-glutamate [RHEA:24801]

Pathway: L-isoleucine biosynthesis (amino-acid biosynthesis) in Geobacillus kaustophilus HTA426.
